MapMan bin: Photosynthesis > photophosphorylation > chlororespiration > NADH dehydrogenase-like (NDH) complex > subcomplex B > component PnsB1/NDF1
Species: Secale cereale
Database: MapMan bin assignment (PLAZA 5.0)
Identifier: 1.1.8.1.3.1
Parent bin: Photosynthesis > photophosphorylation > chlororespiration > NADH dehydrogenase-like (NDH) complex > subcomplex B

Genes assigned to this bin (2):
- GWHGASIY018876
- GWHGASIY018882
